Organism: Knoellia remsis. Proteins placed by automatic annotation (unreviewed entries).

Member: N-acetylmuramic acid 6-phosphate etherase (EC 4.2.1.126). Genes: murQ (BCF74_10926, A0A2T0UNI8)
  N-acetyl-D-muramate 6-phosphate + H2O = N-acetyl-D-glucosamine 6-phosphate + (R)-lactate [RHEA:26410]

Pathway: N-acetylmuramate degradation (amino-sugar metabolism) in Knoellia remsis.
